Organism: Avicennia marina
Source: MapMan bin assignment (PLAZA 5.0)

Genes assigned to this bin (5):
MSTRG.14591, MSTRG.27405, MSTRG.337, MSTRG.4962, MSTRG.8202

MapMan bin: Lipid metabolism > fatty acid biosynthesis > mitochondrial fatty acid synthase (mtFAS) system > acyl carrier protein (mtACP)
Identifier: 5.1.5.1
Parent bin: Lipid metabolism > fatty acid biosynthesis > mitochondrial fatty acid synthase (mtFAS) system
